Fructan biosynthesis

Organism: Arabidopsis thaliana
Source: Plant Reactome R-ATH-1119360; GO: fructan biosynthetic process (GO:0010146)

Inferred computationally, by protein orthology, from the curated rice pathway; names of forms and residue numbers follow that pathway's proteins.

Part of: Carbohydrate metabolism

Steps:

Step 1. sucrose+sucrose->1-kestotriose+beta-D-glucose
2 Suc => 1-kestotriose + beta-D-glucose
Location: cytosol
Catalysed by: Homologues of glycosyl hydrolases (LOC_OS02G01590.1), sucrose 1F-fructosyltransferase activity (EC 2.4.1.99)
Where:
  Suc = sucrose
  1-kestotriose = 1-kestose
  beta-D-glucose = D-glucopyranose
  Homologues of glycosyl hydrolases (LOC_OS02G01590.1) = any of AT1G62660, ATBETAFRUCT4

Members (2): AT1G62660, ATBETAFRUCT4